One subsystem of EMBL GEMs Enterococcus aquimarinus DSM 17690, a genome-scale metabolic model of Enterococcus aquimarinus DSM 17690: 5 reactions and 3 genes.
The model file names no subsystems; reactions are grouped by the subsystem or pathway that their identifiers have in BiGG, VMH, KEGG or MetaCyc, so a group may be only a fragment of its pathway.

1. Hydroxymethylpyrimidine kinase (CTP)
   4-Amino-5-hydroxymethyl-2-methylpyrimidine + CTP -> 4-Amino-2-methyl-5-phosphomethylpyrimidine + CDP + H+  (cytosol)
   Genes: WP_071874073.1

2. Hydroxymethylpyrimidine kinase (UTP)
   4-Amino-5-hydroxymethyl-2-methylpyrimidine + UTP -> 4-Amino-2-methyl-5-phosphomethylpyrimidine + H+ + UDP  (cytosol)
   Genes: WP_071874073.1

3. Hydroxymethylpyrimidine kinase (GTP)
   4-Amino-5-hydroxymethyl-2-methylpyrimidine + GTP -> 4-Amino-2-methyl-5-phosphomethylpyrimidine + GDP + H+  (cytosol)
   Genes: WP_071874073.1

4. 2C-methyl-D-erythritol 2,4 cyclodiphosphate dehydratase
   2-C-methyl-D-erythritol 2,4-cyclodiphosphate + H+ + Ferredoxin (reduced form 4:2) -> 1-hydroxy-2-methyl-2-(E)-butenyl 4-diphosphate + H2O + Ferredoxin (oxidized form 4:2)  (cytosol)

5. Phosphopantothenate-cysteine ligase, EC 6.3.2.5
   D-4'-Phosphopantothenate + CTP + L-Cysteine -> N-((R)-4-Phosphopantothenoyl)-L-cysteine + CDP + H+ + Phosphate  (cytosol)
   Genes: WP_071875310.1 or WP_071875311.1

Genes: WP_071874073.1, WP_071875310.1, WP_071875311.1

Subsystem: Vitamins and Cofactor Biosynthesis